One subsystem of EMBL GEMs Tsukamurella tyrosinosolvens DSM 44234, a genome-scale metabolic model of Tsukamurella tyrosinosolvens DSM 44234: 4 reactions and 3 genes.
The model file names no subsystems; reactions are grouped by the subsystem or pathway that their identifiers have in BiGG, VMH, KEGG or MetaCyc, so a group may be only a fragment of its pathway.

- 2 H2 + NADP+ + Ferredoxin (oxidized form 4:2) ⇌ 3 H+ + NADPH + Ferredoxin (reduced form 4:2) in the cytosol. Ferredoxin NADPH linked hydrogenase, no gene assigned.
- FADH2 + Ubiquinone → FAD + Ubiquinol in the cytosol. Succinate dehydrogenase cytochrome b, encoded by WP_068741942.1.
- NADH + 2 Rubredoxin oxidized → H+ + NAD+ + 2 Rubredoxin reduced in the cytosol. Rubredoxin oxidoreductase, encoded by ABUE39_RS15720 and ABUE39_RS24205.
- 4 H+ + O2 + 4 Rubredoxin reduced → 2 H2O + 4 Rubredoxin oxidized in the cytosol. Rubredoxin oxygen reductase, no gene assigned.

Genes: ABUE39_RS15720, ABUE39_RS24205, WP_068741942.1

Subsystem: Energy Metabolism